Target: A0A8I6A9N6
Organism: Rattus norvegicus (translated from human by orthology)
Evidence: text mining, prediction, high-throughput screens or automatic expansion of pathway diagrams; not curated as such by hand
Identifier: A0A8I6A9N6

Text-mined or predicted regulation:
1. Transcription factors without a cited paper, each regulates transcription of A0A8I6A9N6: A0A0G2JSI8, A6HB98, A6HID6, A6IHU9, Arnt, Nme2, Onecut1 [ReMap, DoRothEA confidence D]; A0A8I5ZMQ8, Egr1, Esr1, Foxa1, Gata3, Hnf4a, Prdm14, Runx1, Tfap2c [PAZAR, DoRothEA confidence D]; Gata2 [PAZAR, ReMap, DoRothEA confidence B]